Transport in Lysobacter enzymogenes C3
Subsystem of EMBL GEMs Lysobacter enzymogenes C3, a genome-scale metabolic model of Lysobacter enzymogenes C3. It holds 51 reactions and 33 genes.
The model file names no subsystems; reactions are grouped by the subsystem or pathway that their identifiers have in BiGG, VMH, KEGG or MetaCyc, so a group may be only a fragment of its pathway.

- Adenosine [extracellular space] + H+ [extracellular space] → Adenosine [cytosol] + H+ [cytosol]. Adenosine transport in via proton symport, encoded by WP_057946492.1.
- L-Aspartate [extracellular space] + H+ [extracellular space] ⇌ L-Aspartate [cytosol] + H+ [cytosol]. L aspartate reversible transport via proton symport, encoded by WP_057946414.1.
- Beta-Alanine [extracellular space] + H+ [extracellular space] → Beta-Alanine [cytosol] + H+ [cytosol]. Beta Alanine transport in via proton symport, encoded by WP_057947736.1.
- H+ [extracellular space] + R R 2 3 Butanediol [extracellular space] → H+ [cytosol] + R R 2 3 Butanediol [cytosol]. Butanediol transport inout via proton symport, no gene assigned.
- Cadmium [cytosol] + H+ [extracellular space] + Potassium [extracellular space] → H+ [cytosol] + Potassium [cytosol] + Cadmium [extracellular space]. Cadminum transport out via antiport, encoded by WP_078995922.1.
- ATP [cytosol] + H2O [cytosol] + Choline sulfate [extracellular space] → ADP [cytosol] + H+ [cytosol] + Phosphate [cytosol] + Choline sulfate [cytosol]. Choline sulfate transport in via ABC system, no gene assigned.
- Calcium [extracellular space] + Citrate [extracellular space] + H+ [extracellular space] → Calcium [cytosol] + Citrate [cytosol] + H+ [cytosol]. Citrate transport in via Ca complex, encoded by WP_057949312.1.
- CoA [extracellular space] ⇌ CoA [cytosol]. COAt, no gene assigned.
- Co2+ [cytosol] ⇌ Co2+ [extracellular space]. Cobalt (Co+2) transport via diffusion (extracellular to cytoplasm), encoded by WP_057948429.1.
- H+ [extracellular space] + Chromate [cytosol] → H+ [cytosol] + Chromate [extracellular space]. Chromate transport out via proton antiport, encoded by WP_057948718.1.
- ATP [cytosol] + Cu2+ [cytosol] + H2O [cytosol] → ADP [cytosol] + H+ [cytosol] + Phosphate [cytosol] + Cu2+ [extracellular space]. Copper export via ATPase (EC 3.6.3.4), encoded by WP_057947474.1.
- Cytidine [extracellular space] + H+ [extracellular space] → Cytidine [cytosol] + H+ [cytosol]. Cytidine transport in via proton symport, encoded by WP_057946492.1.
- H+ [extracellular space] + Diacetyl [cytosol] → H+ [cytosol] + Diacetyl [extracellular space]. Diacetyl transport out via proton antiport, no gene assigned.
- D-Alanine [extracellular space] + H+ [extracellular space] ⇌ D-Alanine [cytosol] + H+ [cytosol]. D-alanine transport via proton symport, encoded by WP_057946268.1.
- H+ [extracellular space] + Dextrin [extracellular space] → H+ [cytosol] + Dextrin [cytosol]. Dextrin transport in via proton symport, no gene assigned.
- Dihydroxyacetone [extracellular space] ⇌ Dihydroxyacetone [cytosol]. Dihydroxyacetone transport via facilitated diffusion, no gene assigned.
- ATP [cytosol] + H2O [cytosol] + Fe2+ [extracellular space] → ADP [cytosol] + Fe2+ [cytosol] + H+ [cytosol] + Phosphate [cytosol]. Iron (II) transport via ABC system, encoded by WP_057947683.1 and WP_082644472.1.
- ATP [cytosol] + H2O [cytosol] + Fe3+ [extracellular space] → ADP [cytosol] + Fe3+ [cytosol] + H+ [cytosol] + Phosphate [cytosol]. Iron (III) transport via ABC system (EC 3.6.3.30), encoded by WP_057947683.1 and WP_082644472.1.
- D-Fructose [periplasm] + H+ [periplasm] → D-Fructose [cytosol] + H+ [cytosol]. D-fructose transport in via proton symport (periplasm), no gene assigned.
- D-Galactose [extracellular space] + H+ [extracellular space] → D-Galactose [cytosol] + H+ [cytosol]. D galactose transport in via proton symport, encoded by WP_057945989.1.
- L-Glutamate [extracellular space] + H+ [extracellular space] ⇌ L-Glutamate [cytosol] + H+ [cytosol]. L glutamate transport via proton symport  reversible, encoded by WP_057946414.1 or WP_057946777.1.
- L-Glutamate [extracellular space] + Sodium [extracellular space] → L-Glutamate [cytosol] + Sodium [cytosol]. Na+/glutamate symport, encoded by WP_057946777.1.
- Glycine betaine [extracellular space] + H+ [extracellular space] ⇌ Glycine betaine [cytosol] + H+ [cytosol]. Glycine betaine transport via proton symport, reversible, encoded by WP_057948321.1.
- Glycerol [extracellular space] → Glycerol [cytosol]. Glycerol transport via uniport (facilitated diffusion), encoded by WP_057949956.1.
- Carbonic acid [extracellular space] ⇌ Carbonic acid [cytosol]. H2CO3TP, no gene assigned.
- H+ [periplasm] + Hexadecanoate (n-C16:0) [periplasm] → H+ [cytosol] + Hexadecanoate (n-C16:0) [cytosol]. Hexadecanoate transport via proton symport, encoded by WP_057945922.1 or WP_057950078.1.
- H+ [extracellular space] + 4-Hydroxyphenylacetate [extracellular space] ⇌ H+ [cytosol] + 4-Hydroxyphenylacetate [cytosol]. Ydroxyphenylacetate transport in via proton symporter, no gene assigned.
- H+ [extracellular space] + Myo-Inositol [extracellular space] ⇌ H+ [cytosol] + Myo-Inositol [cytosol]. Inositol transport in via proton symport, no gene assigned.
- Potassium [extracellular space] → Potassium [cytosol]. Potassium transport via uniport (facilitated diffusion), encoded by WP_057946357.1.
- L-Lactate [cytosol] + H+ [extracellular space] → H+ [cytosol] + L-Lactate [extracellular space]. L LACt3, no gene assigned.
- L-Lysine [cytosol] + H+ [extracellular space] → H+ [cytosol] + L-Lysine [extracellular space]. L lysine transport out via proton antiport reversible, encoded by WP_057946184.1.
- ATP [cytosol] + H2O [cytosol] + Maltoheptaose [extracellular space] → ADP [cytosol] + H+ [cytosol] + Maltoheptaose [cytosol] + Phosphate [cytosol]. MALTHPabc, no gene assigned.
- H+ [periplasm] + L-Malate [periplasm] ⇌ H+ [cytosol] + L-Malate [cytosol]. Malate transport via diffusion (periplasm to cytosol), no gene assigned.
- ATP [cytosol] + H2O [cytosol] + Mannotetraose [extracellular space] → ADP [cytosol] + H+ [cytosol] + Phosphate [cytosol] + Mannotetraose [cytosol]. Mannotetraose transport via ABC transporter, no gene assigned.
- Magnesium [extracellular space] → Magnesium [cytosol]. Magnesium transport in/out via permease (no H+), encoded by WP_057946577.1 or WP_057947503.1 or WP_057948429.1.
- Sodium [cytosol] + 2 H+ [extracellular space] → 2 H+ [cytosol] + Sodium [extracellular space]. Sodium proton antiporter (H:NA is 2), encoded by WP_078998185.1.
- ATP [cytosol] + H2O [cytosol] + Nickel [extracellular space] → ADP [cytosol] + H+ [cytosol] + Nickel [cytosol] + Phosphate [cytosol]. Nickel transport via ABC system (EC 3.6.3.24), no gene assigned.
- Nitrate [cytosol] + H+ [extracellular space] → H+ [cytosol] + Nitrate [extracellular space]. Nitrate transport in via proton symport, no gene assigned.
- H+ [periplasm] + Octadecanoate (n-C18:0) [periplasm] → H+ [cytosol] + Octadecanoate (n-C18:0) [cytosol]. Octadecanoate transport via proton symport, encoded by WP_082644751.1.
- H+ [periplasm] + Octadecenoate (n-C18:1) [periplasm] → H+ [cytosol] + Octadecenoate (n-C18:1) [cytosol]. Octadecenoate transport via proton symport, encoded by WP_082644751.1.
- Phthiocerol dimycocerosate A (Mtb) [cytosol] → Phthiocerol dimycocerosate A (Mtb) [extracellular space]. Pdima translocase, no gene assigned.
- ATP [cytosol] + H2O [cytosol] + Phosphate [extracellular space] → ADP [cytosol] + H+ [cytosol] + 2 Phosphate [cytosol]. Phosphate transport via ABC system (EC 3.6.3.27), encoded by WP_057948201.1 and WP_057948202.1 and WP_057948203.1 and WP_078998666.1.
- ATP [cytosol] + H2O [cytosol] + Putrescine [extracellular space] → ADP [cytosol] + H+ [cytosol] + Phosphate [cytosol] + Putrescine [cytosol]. Putrescine transport via ABC system (EC 3.6.3.31), encoded by WP_057947465.1 and WP_057950083.1 and WP_057950084.1 and WP_057950085.1.
- Putrescine [cytosol] + Agmatine [periplasm] ⇌ Agmatine [cytosol] + Putrescine [periplasm]. Agmatine/putrescine antiporter (periplasm), no gene assigned.
- H+ [extracellular space] + Shikimate [extracellular space] ⇌ H+ [cytosol] + Shikimate [cytosol]. SKMt2, encoded by WP_057947255.1.
- Sulfur [extracellular space] ⇌ Sulfur [cytosol]. Sulfur diffusion, spontaneous (no gene).
- ATP [cytosol] + H2O [cytosol] + Sulfate [extracellular space] → ADP [cytosol] + H+ [cytosol] + Phosphate [cytosol] + Sulfate [cytosol]. Sulfate transport via ABC system (EC 3.6.3.25), encoded by WP_057949813.1.
- H+ [extracellular space] + Thymidine [extracellular space] → H+ [cytosol] + Thymidine [cytosol]. Thymidine transport in via proton symport, encoded by WP_057946492.1.
- ATP [cytosol] + H2O [cytosol] + Thiosulfate [extracellular space] → ADP [cytosol] + H+ [cytosol] + Phosphate [cytosol] + Thiosulfate [cytosol]. Thiosulfate transport via ABC system (EC 3.6.3.25), encoded by WP_057949813.1.
- H+ [extracellular space] + Urate [extracellular space] ⇌ H+ [cytosol] + Urate [cytosol]. Urate permease, no gene assigned.
- Zinc [cytosol] + H+ [extracellular space] + Potassium [extracellular space] → H+ [cytosol] + Potassium [cytosol] + Zinc [extracellular space]. Zinc transport out via antiport, encoded by WP_078995922.1.